MapMan bin: Secondary metabolism > phenolics > p-coumaroyl-CoA biosynthesis
Species: Malus domestica
Database: MapMan bin assignment (PLAZA 5.0)
Identifier: 9.2.1
Parent bin: Secondary metabolism > phenolics
Child terms with annotated genes: Secondary metabolism > phenolics > p-coumaroyl-CoA biosynthesis > phenylalanine ammonia lyase activity (13); Secondary metabolism > phenolics > p-coumaroyl-CoA biosynthesis > cinnamate 4-hydroxylase (C4H) (4); Secondary metabolism > phenolics > p-coumaroyl-CoA biosynthesis > p-coumarate:CoA ligase (4CL) (4)

Secondary metabolism > phenolics > p-coumaroyl-CoA biosynthesis > phenylalanine ammonia lyase activity (13):
- MD01G1106900
- MD02G1034600
- MD03G1006500
- MD03G1007500
- MD03G1121400
- MD04G1096200
- MD07G1172700
- MD11G1009500
- MD12G1051200
- MD12G1116700
- MD14G1050600
- MD15G1175400
- MD17G1197600

Secondary metabolism > phenolics > p-coumaroyl-CoA biosynthesis > cinnamate 4-hydroxylase (C4H) (4):
MD11G1052900 MD03G1051000 MD03G1051100 MD00G1221400

Secondary metabolism > phenolics > p-coumaroyl-CoA biosynthesis > p-coumarate:CoA ligase (4CL) (4):
- MD01G1236300
- MD07G1309000
- MD13G1257800
- MD17G1229400
